Organism: Chara braunii
Source: MapMan bin assignment (PLAZA 5.0)

Genes assigned to this bin (2):
- CBR_g40359
- CBR_g84841

MapMan bin: Protein biosynthesis > ribosome biogenesis > large ribosomal subunit (LSU) > LSU proteome > component RPL23a
Identifier: 17.1.2.1.24
Parent bin: Protein biosynthesis > ribosome biogenesis > large ribosomal subunit (LSU) > LSU proteome
